Organism: Enterobacter cloacae sub cloacae ATCC 13047, genome GCF_000025565.1 (Gammaproteobacteria); 7 of 8 orthologous groups of one pathway present.

- PlsB, Glycerol-3-phosphate O-acyltransferase (COG2937; EC 2.3.1.15): ECL_RS01455 (WP_013095051.1, 806 aa)
  sn-glycerol 3-phosphate + an acyl-CoA = a 1-acyl-sn-glycero-3-phosphate + CoA
- PlsC, 1-acyl-sn-glycerol-3-phosphate acyltransferase (COG0204; EC 2.3.1.51): ECL_RS20755 (WP_013098558.1, 719 aa), ECL_RS21640 (WP_013098722.1, 245 aa), ECL_RS24120 (WP_013099156.1, 271 aa), ECL_RS25520 (WP_013099384.1, 302 aa)
  a 1-acyl-sn-glycero-3-phosphate + an acyl-CoA = a 1,2-diacyl-sn-glycero-3-phosphate + CoA
- CdsA, CDP-diglyceride synthetase (COG0575; EC 2.7.7.41): ECL_RS04725 (WP_013095657.1, 285 aa)
  a 1,2-diacyl-sn-glycero-3-phosphate + CTP + H(+) = a CDP-1,2-diacyl-sn-glycerol + diphosphate
- Cls, Phosphatidylserine/phosphatidylglycerophosphate/cardiolipin synthase (COG1502; EC 2.7.8.8): ECL_RS08075 (WP_013096277.1, 486 aa), ECL_RS14445 (WP_013097487.1, 412 aa), ECL_RS19530 (WP_029882218.1, 451 aa)
  a CDP-1,2-diacyl-sn-glycerol + L-serine = a 1,2-diacyl-sn-glycero-3-phospho-L-serine + CMP + H(+)
- Psd, Phosphatidylserine decarboxylase (COG0688; EC 4.1.1.65): ECL_RS02680 (WP_013095278.1, 322 aa)
  a 1,2-diacyl-sn-glycero-3-phospho-L-serine + H(+) = a 1,2-diacyl-sn-glycero-3-phosphoethanolamine + CO2
- PgsA, Phosphatidylglycerophosphate synthase (COG0558; EC 2.7.8.5): ECL_RS06760 (WP_013096028.1, 182 aa), ECL_RS12045 (WP_013097039.1, 205 aa)
  a CDP-1,2-diacyl-sn-glycerol + sn-glycerol 3-phosphate = a 1,2-diacyl-sn-glycero-3-phospho-(1'-sn-glycero-3'-phosphate) + CMP + H(+)
- PgpB, Membrane-associated phospholipid phosphatase (COG0671; EC 3.1.3.27): ECL_RS08600 (WP_028027956.1, 255 aa), ECL_RS14115 (WP_013097424.1, 202 aa)
  a 1,2-diacyl-sn-glycero-3-phospho-(1'-sn-glycero-3'-phosphate) + H2O = a 1,2-diacyl-sn-glycero-3-phospho-(1'-sn-glycerol) + phosphate
Not found in this genome: PgpA (COG1267)

Pathway or system: Phospholipid biosynthesis.
